FoxO signaling pathway - Brachyistius frenatus (kelp perch)
KEGG pathway bfre04068
Organism: Brachyistius frenatus (kelp perch) (Eukaryotes > Animals > Fishes > other Teleostei)
Projected from a reference pathway through KEGG orthologs, so not all of it need apply to this organism.
Class: Environmental Information Processing > Signal transduction

The forkhead box O (FOXO) family of transcription factors regulates the expression of genes in cellular physiological events including apoptosis, cell-cycle control, glucose metabolism, oxidative stress resistance, and longevity. A central regulatory mechanism of FOXO proteins is phosphorylation by the serine-threonine kinase Akt/protein kinase B (Akt/PKB), downstream of phosphatidylinositol 3-kinase (PI3K), in response to insulin or several growth factors. Phosphorylation at three conserved residues results in the export of FOXO proteins from the nucleus to the cytoplasm, thereby decreasing expression of FOXO target genes. In contrast, the stress-activated c-Jun N-terminal kinase (JNK) and the energy sensing AMP-activated protein kinase (AMPK), upon oxidative and nutrient stress stimuli phosphorylate and activate FoxOs. Aside from PKB, JNK and AMPK, FOXOs are regulated by multiple players through several post-translational modifications, including phosphorylation, but also acetylation, methylation and ubiquitylation.

[Interactions and regulation (reference wiring, genes placed by orthology)]
* tgfb1a group (tgfb1a, tgfb5, tgfb2, tgfb3, 138619844 [TGFB3]) activates tgfbr1b group (tgfbr1b, tgfbr2l, 138617746 [TGFBR2], 138622925 [TGFBR2]).
* tgfbr1b group activates smad3a/smad3b.
* ADP activates stk11.
* stk11 activates prkaa2 group (prkaa2, prkaa1, prkab1a, prkab2, prkab1b, prkag3a, prkag1, prkag3b, 138617228 [PRKAG], 138633792 [PRKAG]) and foxo1a group (foxo1a, foxo6b, foxo3a, foxo3b, foxo4, 138631487 [FOXO1], 138624006 [FOXO6]) by phosphorylation.
* prkaa2 group activates foxo1a group by phosphorylation.
* AMP activates stk11.
* smad4a group (smad4a, smad10a, 138621420 [SMAD4], 138633809 [SMAD4]) activates smad3a/smad3b.
* mapk10 group (mapk10, mapk8a, mapk8b, mapk9) activates foxo1a group by phosphorylation.
* 138629145 [STK4] activates foxo1a group by phosphorylation.
* nlk2/nlk1 inhibits foxo1a group by phosphorylation.
* igf1/igf3 activates igf1ra/138616197 [IGF1R].
* igf1ra/138616197 [IGF1R] activates irs4b/138631494 [IRS1].
* irs4b/138631494 [IRS1] activates pik3cd group (pik3cd, pik3cb, pik3r1, pik3r2, pik3r3b, 138624477 [PIK3CA_B_D], 138629005 [PIK3CA_B_D], 138636727 [PIK3CA_B_D], 138623080 [PIK3R1_2_3], 138633302 [PIK3R1_2_3], 138637084 [PIK3R1_2_3]).
* pik3cd group activates Phosphatidylinositol-3,4,5-trisphosphate.
* Phosphatidylinositol-3,4,5-trisphosphate activates pdpk1b.
* pdpk1b activates ikbkb/138632389 [IKBKA], akt3a group (akt3a, akt2, akt1, akt3b) and sgk2b group (sgk2b, sgk1, sgk2a, sgk3, 138634182 [SGK1]) by phosphorylation.
* sgk2b group inhibits foxo1a group by phosphorylation.
* akt3a group activates ikbkb/138632389 [IKBKA] by phosphorylation.
* akt3a group inhibits foxo1a group by phosphorylation.
* ikbkb/138632389 [IKBKA] inhibits foxo1a group by phosphorylation.
* ikbkb/138632389 [IKBKA] inhibits ptenb/138617632 [PTEN].
* ptenb/138617632 [PTEN] inhibits Phosphatidylinositol-3,4,5-trisphosphate by dephosphorylation.
* insb/ins activates insra/insrb.
* insra/insrb activates irs4b/138631494 [IRS1].
* setd7 inhibits foxo1a group by methylation.
* L-Glutamate activates grm1a/grm1b.
* grm1a/grm1b binds agap2/138627145 [AGAP2].
* agap2/138627145 [AGAP2] indirectly activates pik3cd group.
* 138621547 [IL6] indirectly activates stat3.
* stat3 activates foxo1a group.
* il10 indirectly activates stat3.
* csnk1e/138622496 [CSNK1E] activates foxo1a group by phosphorylation.
* mapk14a group (mapk14a, mapk13, mapk12b, mapk11, mapk12a, mapk14b, 138618378 [P38]) activates foxo1a group by phosphorylation.
* cdk2 inhibits foxo1a group by phosphorylation.
* prmt1 activates foxo1a group by methylation.
* usp7 inhibits foxo1a group.
* foxo1a group induces expression of ccnb1/ccnb2/ccnb3, ccnd2a group (ccnd2a, ccndx, 138615111 [CCND1], 138628176 [CCND2]), ccng2/138625551 [CCNG2], cdkn2, cdkn2d, cdkn1d/cdkn1a, cdkn1bb/138621879 [CDKN1B], rbl2, plk1 group (plk1, plk2b, plk3, plk4), gadd45ga group (gadd45ga, gadd45ab, gadd45aa, 138625939 [GADD45], 138625949 [GADD45], 138627939 [GADD45], 138635088 [GADD45]), cd40lg/faslg, 138628929 [BCL2L11], tnfsf10/138627940 [TNFSF10], bcl6aa/bcl6ab, 138617653 [BNIP3]/138630976 [BNIP3], atg12, gabarapl2 group (gabarapl2, 138619342 [GABARAP], 138631168 [GABARAP], 138635428 [GABARAP]), cat, sod2, atm, pck2/pck1, g6pc1a.2 group (g6pc1a.2, g6pc1a.1, g6pc3, 138623126 [G6PC]), il7r, klf2b/138614438 [KLF2], s1pr1/s1pr4, rag1/rag2 and fbxo32/fbxo25.
* egf activates egfra/138637040 [EGFR].
* egfra/138637040 [EGFR] activates grb2b.
* grb2b activates sos2/138634841 [SOS].
* sos2/138634841 [SOS] activates kras/138622813 [HRAS]/138622380 [KRAS].
* kras/138622813 [HRAS]/138622380 [KRAS] activates braf/raf1a/araf.
* braf/raf1a/araf activates map2k1/map2k2a/map2k2b by phosphorylation.
* map2k1/map2k2a/map2k2b activates mapk1/mapk3 by phosphorylation.
* mapk1/mapk3 inhibits foxo1a group by phosphorylation.

[Genes]
* pik3cd (138615393): (RefSeq) phosphatidylinositol 4,5-bisphosphate 3-kinase catalytic subunit delta isoform [K00922; EC 2.7.1.153]
* pik3cb (138619181): (RefSeq) phosphatidylinositol 4,5-bisphosphate 3-kinase catalytic subunit beta isoform [K00922; EC 2.7.1.153]
* 138624477: phosphatidylinositol 4,5-bisphosphate 3-kinase catalytic subunit alpha isoform-like [K00922; EC 2.7.1.153]
* 138629005: phosphatidylinositol 4,5-bisphosphate 3-kinase catalytic subunit alpha isoform [K00922; EC 2.7.1.153]
* 138636727: phosphatidylinositol 4,5-bisphosphate 3-kinase catalytic subunit alpha isoform-like isoform X1 [K00922; EC 2.7.1.153]
* 138623126: glucose-6-phosphatase [K01084; EC 3.1.3.9]
* g6pc1a.2 (138624408): glucose-6-phosphatase [K01084; EC 3.1.3.9]
* g6pc1a.1 (138624409): glucose-6-phosphatase [K01084; EC 3.1.3.9]
* g6pc3 (138624450): glucose-6-phosphatase [K01084; EC 3.1.3.9]
* 138617632: phosphatidylinositol-3,4,5-trisphosphate 3-phosphatase and dual-specificity protein phosphatase PTEN [K01110; EC 3.1.3.16, 3.1.3.48, 3.1.3.67]
* ptenb (138636879): phosphatidylinositol-3,4,5-trisphosphate 3-phosphatase and dual-specificity protein phosphatase PTEN [K01110; EC 3.1.3.16, 3.1.3.48, 3.1.3.67]
* pck2 (138620577): phosphoenolpyruvate carboxykinase (GTP) [K01596; EC 4.1.1.32]
* pck1 (138629149): phosphoenolpyruvate carboxykinase (GTP) [K01596; EC 4.1.1.32]
* cdk2 (138627235): (RefSeq) cyclin-dependent kinase 2 [K02206; EC 2.7.11.22]
* pik3r1 (138622252): (RefSeq) phosphatidylinositol 3-kinase regulatory subunit alpha isoform X1 [K02649]
* 138623080: phosphatidylinositol 3-kinase regulatory subunit gamma-like isoform X1 [K02649]
* pik3r2 (138625244): (RefSeq) phosphatidylinositol 3-kinase regulatory subunit beta [K02649]
* 138633302: phosphatidylinositol 3-kinase regulatory subunit gamma-like [K02649]
* pik3r3b (138635335): (RefSeq) phosphoinositide-3-kinase, regulatory subunit 3b (gamma) isoform X1 [K02649]
* 138637084: phosphatidylinositol 3-kinase regulatory subunit alpha-like isoform X1 [K02649]
* 138622813: GTPase HRas [K02833]
* sos2 (138632259): son of sevenless [K03099]
* 138634841: son of sevenless [K03099]
* cat (138619105): catalase [K03781; EC 1.11.1.6]
* skp2 (138632055): (RefSeq) S-phase kinase-associated protein 2 [K03875]
* s1pr1 (138634734): sphingosine 1-phosphate receptor 1 [K04288]
* s1pr4 (138621132): sphingosine 1-phosphate receptor 4 [K04293]
* egf (138622747): epidermal growth factor [K04357]
* egfra (138617336): epidermal growth factor receptor [K04361; EC 2.7.10.1]
* 138637040: epidermal growth factor receptor [K04361; EC 2.7.10.1]
* grb2b (138622439): (RefSeq) growth factor receptor-bound protein 2b [K04364]
* braf (138631289): B-Raf proto-oncogene serine/threonine-protein kinase [K04365; EC 2.7.11.1]
* raf1a (138635769): RAF proto-oncogene serine/threonine-protein kinase [K04366; EC 2.7.11.1]
* map2k1 (138626580): mitogen-activated protein kinase kinase 1 [K04368; EC 2.7.12.2]
* map2k2a (138618879): mitogen-activated protein kinase kinase 2 [K04369; EC 2.7.12.2]
* map2k2b (138625304): mitogen-activated protein kinase kinase 2 [K04369; EC 2.7.12.2]
* mapk1 (138625206): mitogen-activated protein kinase 1/3 [K04371; EC 2.7.11.24]
* mapk3 (138627605): mitogen-activated protein kinase 1/3 [K04371; EC 2.7.11.24]
* 138617746: TGF-beta receptor type-2 [K04388; EC 2.7.11.30]
* 138622925: TGF-beta receptor type-2 [K04388; EC 2.7.11.30]
* tgfbr2l (138628800): TGF-beta receptor type-2 [K04388; EC 2.7.11.30]
* cd40lg (138618444): tumor necrosis factor ligand superfamily member 6 [K04389]
* faslg (138618705): tumor necrosis factor ligand superfamily member 6 [K04389]
* gadd45ga (138621370): growth arrest and DNA-damage-inducible protein [K04402]
* gadd45ab (138624077): growth arrest and DNA-damage-inducible protein [K04402]
* 138625939: growth arrest and DNA-damage-inducible protein [K04402]
* 138625949: growth arrest and DNA-damage-inducible protein [K04402]
* 138627939: growth arrest and DNA-damage-inducible protein [K04402]
* gadd45aa (138629092): growth arrest and DNA-damage-inducible protein [K04402]
* 138635088: growth arrest and DNA-damage-inducible protein [K04402]
* 138629145: serine/threonine kinase 4 [K04411]
* mapk10 (138628049): mitogen-activated protein kinase 8/9/10 (c-Jun N-terminal kinase) [K04440; EC 2.7.11.24]
* mapk8a (138632370): mitogen-activated protein kinase 8/9/10 (c-Jun N-terminal kinase) [K04440; EC 2.7.11.24]
* mapk8b (138633257): mitogen-activated protein kinase 8/9/10 (c-Jun N-terminal kinase) [K04440; EC 2.7.11.24]
* mapk9 (138633657): mitogen-activated protein kinase 8/9/10 (c-Jun N-terminal kinase) [K04440; EC 2.7.11.24]
* mapk14a (138615353): p38 MAP kinase [K04441; EC 2.7.11.24]
* mapk13 (138618324): p38 MAP kinase [K04441; EC 2.7.11.24]
* 138618378: p38 MAP kinase [K04441; EC 2.7.11.24]
* mapk12b (138621709): p38 MAP kinase [K04441; EC 2.7.11.24]
* mapk11 (138621775): p38 MAP kinase [K04441; EC 2.7.11.24]
* mapk12a (138624765): p38 MAP kinase [K04441; EC 2.7.11.24]
* mapk14b (138627984): p38 MAP kinase [K04441; EC 2.7.11.24]
* akt3a (138617724): RAC serine/threonine-protein kinase [K04456; EC 2.7.11.1]
* akt2 (138632808): RAC serine/threonine-protein kinase [K04456; EC 2.7.11.1]
* akt1 (138632826): RAC serine/threonine-protein kinase [K04456; EC 2.7.11.1]
* akt3b (138635976): RAC serine/threonine-protein kinase [K04456; EC 2.7.11.1]
* 138632389: inhibitor of nuclear factor kappa-B kinase subunit alpha-like isoform X1 [K04467; EC 2.7.11.10]
* nlk2 (138635155): nemo like kinase [K04468; EC 2.7.11.24]
* nlk1 (138636652): nemo like kinase [K04468; EC 2.7.11.24]
* ep300b (138622482): E1A/CREB-binding protein [K04498; EC 2.3.1.48]
* crebbpb (138623338): E1A/CREB-binding protein [K04498; EC 2.3.1.48]
* crebbpa (138630355): E1A/CREB-binding protein [K04498; EC 2.3.1.48]
* ep300a (138634955): E1A/CREB-binding protein [K04498; EC 2.3.1.48]
* 138621420: mothers against decapentaplegic homolog 4 [K04501]
* smad4a (138629861): mothers against decapentaplegic homolog 4 [K04501]
* smad10a (138630643): mothers against decapentaplegic homolog 4 [K04501]
* 138633809: mothers against decapentaplegic homolog 4 [K04501]
* 138615111: G1/S-specific cyclin-D1 [K04503]
* insb (138619896): insulin [K04526]
* ins (138635548): insulin [K04526]
* insra (138617394): insulin receptor [K04527; EC 2.7.10.1]
* insrb (138621219): insulin receptor [K04527; EC 2.7.10.1]
* sod2 (138633744): superoxide dismutase, Fe-Mn family [K04564; EC 1.15.1.1]
* grm1a (138622770): metabotropic glutamate receptor 1 [K04603]
* grm1b (138628483): metabotropic glutamate receptor 1 [K04603]
* tgfbr1b (138620664): TGF-beta receptor type-1 [K04674; EC 2.7.11.30]
* cdkn2 (138630806): cyclin-dependent kinase inhibitor 2B [K04685]
* stat3 (138627036): signal transducer and activator of transcription 3 [K04692]
* tnfsf10 (138625712): tumor necrosis factor ligand superfamily member 10 [K04721]
* 138627940: tumor necrosis factor ligand superfamily member 10 [K04721]
* atm (138625596): (RefSeq) serine-protein kinase ATM [K04728; EC 2.7.11.1]
* il7r (138622264): interleukin 7 receptor [K05072]
* 138616197: insulin-like growth factor 1 receptor [K05087; EC 2.7.10.1]
* igf1ra (138628200): insulin-like growth factor 1 receptor [K05087; EC 2.7.10.1]
* 138621547: interleukin 6 [K05405]
* il10 (138630763): interleukin 10 [K05443]
* igf1 (138622000): insulin-like growth factor 1 [K05459]
* igf3 (138637134): insulin-like growth factor 1 [K05459]
* ccnb1 (138625118): (RefSeq) G2/mitotic-specific cyclin-B1 [K05868]
* pdpk1b (138616888): (RefSeq) 3-phosphoinositide-dependent protein kinase 1 isoform X1 [K06276; EC 2.7.11.1]
* cdkn2d (138620254): cyclin-dependent kinase inhibitor 2D [K06623]
* cdkn1bb (138619096): cyclin-dependent kinase inhibitor 1B [K06624]
* 138621879: cyclin-dependent kinase inhibitor 1B [K06624]
* cdkn1d (138621887): cyclin-dependent kinase inhibitor 1A [K06625]
* cdkn1a (138636163): cyclin-dependent kinase inhibitor 1A [K06625]
* plk1 (138615646): polo-like kinase 1 [K06631; EC 2.7.11.21]
* mdm2 (138636129): (RefSeq) LOW QUALITY PROTEIN: E3 ubiquitin-protein ligase Mdm2 [K06643; EC 2.3.2.27]
* irs4b (138630462): insulin receptor substrate 2-B [K07187]
* 138635445: MFS transporter, SP family, solute carrier family 2 (facilitated glucose transporter), member 4 [K07191]
* prkaa2 (138621254): (RefSeq) 5'-AMP-activated protein kinase catalytic subunit alpha-2 isoform X1 [K07198; EC 2.7.11.31]
* prkaa1 (138622205): (RefSeq) 5'-AMP-activated protein kinase catalytic subunit alpha-1 [K07198; EC 2.7.11.31]
* prkab1a (138624657): 5'-AMP-activated protein kinase, regulatory beta subunit [K07199]
* prkab2 (138625332): 5'-AMP-activated protein kinase, regulatory beta subunit [K07199]
* prkab1b (138625621): 5'-AMP-activated protein kinase, regulatory beta subunit [K07199]
* 138617228: 5'-AMP-activated protein kinase, regulatory gamma subunit [K07200]
* prkag3a (138620827): 5'-AMP-activated protein kinase, regulatory gamma subunit [K07200]
* prkag1 (138626410): 5'-AMP-activated protein kinase, regulatory gamma subunit [K07200]
* 138633792: 5'-AMP-activated protein kinase, regulatory gamma subunit [K07200]
* prkag3b (138633921): 5'-AMP-activated protein kinase, regulatory gamma subunit [K07200]
* foxo1a (138625997): forkhead box protein O1 [K07201]
* 138631487: forkhead box protein O1 [K07201]
* ikbkb (138626284): inhibitor of nuclear factor kappa-B kinase subunit beta [K07209; EC 2.7.11.10]
* stk11 (138625314): serine/threonine-protein kinase 11 [K07298; EC 2.7.11.1]
* 138622380: GTPase KRas [K07827]
* kras (138622845): (RefSeq) GTPase KRas [K07827]
* atg12 (138619361): (RefSeq) ubiquitin-like protein ATG12 [K08336]
* 138619342: gamma-aminobutyric acid receptor-associated protein-like 1 [K08341]
* gabarapl2 (138630138): (RefSeq) gamma-aminobutyric acid receptor-associated protein-like 2 [K08341]
* 138631168: gamma-aminobutyric acid receptor-associated protein-like 2 [K08341]
* 138635428: gamma-aminobutyric acid receptor-associated protein [K08341]
* araf (138622607): A-Raf proto-oncogene serine/threonine-protein kinase [K08845; EC 2.7.11.1]
* plk2b (138621442): polo-like kinase 2 [K08861; EC 2.7.11.21]
* plk3 (138632635): polo-like kinase 3 [K08862; EC 2.7.11.21]
* plk4 (138630544): polo-like kinase 4 [K08863; EC 2.7.11.21]
* 138622496: casein kinase 1, epsilon [K08960; EC 2.7.11.1]
* csnk1e (138634948): casein kinase 1, epsilon [K08960; EC 2.7.11.1]
* foxg1c (138616671): forkhead box protein G [K09385]
* 138627180: forkhead box protein G [K09385]
* foxg1a (138632273): forkhead box protein G [K09385]
* foxo6b (138628443): forkhead box protein O3 [K09408]
* foxo3a (138628574): forkhead box protein O3 [K09408]
* foxo3b (138634633): forkhead box protein O3 [K09408]
* 138625551: cyclin G2 [K10146]
* ccng2 (138636146): cyclin G2 [K10146]
* ccnd2a (138624818): G1/S-specific cyclin-D2 [K10151]
* ccndx (138627018): G1/S-specific cyclin-D2 [K10151]
* 138628176: G1/S-specific cyclin-D2 [K10151]
* fbxo32 (138617833): (RefSeq) F-box only protein 32 isoform X1 [K10305]
* fbxo25 (138619804): (RefSeq) F-box only protein 25 isoform X1 [K10305]
* rag1 (138622782): (RefSeq) V(D)J recombination-activating protein 1 [K10628; EC 2.3.2.27]
* rag2 (138622781): recombination-activating protein 2 [K10988]
* sirt1 (138616022): NAD-dependent protein deacetylase sirtuin 1 [K11411; EC 2.3.1.286]
* setd7 (138626201): [histone H3]-lysine4 N-methyltransferase [K11431; EC 2.1.1.364]
* prmt1 (138627675): type I protein arginine methyltransferase [K11434; EC 2.1.1.319]
* usp7 (138627606): (RefSeq) ubiquitin carboxyl-terminal hydrolase 7 isoform X1 [K11838; EC 3.4.19.12]
* foxo4 (138618583): forkhead box protein O4 [K12358]
* sgk2b (138619497): serum/glucocorticoid-regulated kinase 1 [K13302; EC 2.7.11.1]
* 138634182: serum/glucocorticoid-regulated kinase 1 [K13302; EC 2.7.11.1]
* sgk1 (138635870): serum/glucocorticoid-regulated kinase 1 [K13302; EC 2.7.11.1]
* sgk2a (138618233): serum/glucocorticoid-regulated kinase 2 [K13303; EC 2.7.11.1]
* sgk3 (138623881): serum/glucocorticoid-regulated kinase 3 [K13304; EC 2.7.11.1]
* tgfb1a (138634215): transforming growth factor beta-1 [K13375]
* tgfb5 (138618595): transforming growth factor beta-2 [K13376]
* tgfb2 (138632006): transforming growth factor beta-2 [K13376]
* 138619844: transforming growth factor beta-3 [K13377]
* tgfb3 (138632771): transforming growth factor beta-3 [K13377]
* 138617653: BCL2/adenovirus E1B 19 kDa protein-interacting protein 3-like [K15464]
* 138630976: BCL2/adenovirus E1B 19 kDa protein-interacting protein 3 [K15464]
* bcl6aa (138624121): B-cell lymphoma 6 protein [K15618]
* bcl6ab (138629046): B-cell lymphoma 6 protein [K15618]
* 138631494: insulin receptor substrate 1-B [K16172]
* rbl2 (138636379): retinoblastoma-like protein 2 [K16332]
* 138628929: Bcl-2-like protein 11 [K16341]
* 138614438: krueppel-like factor 2 [K17845]
* klf2b (138617410): krueppel-like factor 2 [K17845]
* 138624006: forkhead box protein O6 [K17847]
* 138627145: arf-GAP with GTPase, ANK repeat and PH domain-containing protein 1-like isoform X1 [K17848]
* agap2 (138634780): (RefSeq) arf-GAP with GTPase, ANK repeat and PH domain-containing protein 2 isoform X1 [K17848]
* ccnb2 (138631143): (RefSeq) G2/mitotic-specific cyclin-B2 isoform X1 [K21770]
* ccnb3 (138626331): (RefSeq) G2/mitotic-specific cyclin-B3 [K21771]
* smad3a (138625030): mothers against decapentaplegic homolog 3 [K23605]
* smad3b (138626573): mothers against decapentaplegic homolog 3 [K23605]
